Organism: Callosobruchus maculatus. Proteins placed by automatic annotation (unreviewed entries).

Sub-pathway: UDP-alpha-D-glucuronate from UDP-alpha-D-glucose
Step 1 of 1: UDP-glucose 6-dehydrogenase (EC 1.1.1.22). Genes: CALMAC_LOCUS13479 (A0A653D2L3)
  UDP-alpha-D-glucose + 2 NAD(+) + H2O = UDP-alpha-D-glucuronate + 2 NADH + 3 H(+) [RHEA:23596]

Pathway: UDP-alpha-D-glucuronate biosynthesis (nucleotide-sugar biosynthesis) in Callosobruchus maculatus.
